# Glutathione metabolism - Actinomyces sp. Chiba101
KEGG pathway actc00480
Organism: Actinomyces sp. Chiba101 (Prokaryotes > Bacteria > Actinomycetota > Actinomyces)
Genes are placed on KEGG's reference pathway by orthology. The organism may not use every step.
Class: Metabolism > Metabolism of other amino acids

Reactions:
  L-Glutamate => gamma-L-Glutamyl-L-cysteine. ATP + L-Glutamate + L-Cysteine <=> ADP + Orthophosphate + gamma-L-Glutamyl-L-cysteine (R00894, EC 6.3.2.2). Catalysed by glutamate---cysteine ligase / carboxylate-amine ligase: CHIBA101_1063.
  Cys-Gly => Glycine + L-Cysteine. Cys-Gly + H2O <=> L-Cysteine + Glycine (R00899, EC 3.4.11.1, 3.4.11.2). Catalysed by leucyl aminopeptidase: CHIBA101_1389; aminopeptidase N: CHIBA101_1235, CHIBA101_1809.
  R-S-Cysteinylglycine => S-Substituted L-cysteine + Glycine. R-S-Cysteinylglycine + H2O <=> S-Substituted L-cysteine + Glycine (R04951, EC 3.4.11.1, 3.4.11.2). Catalysed by leucyl aminopeptidase: CHIBA101_1389; aminopeptidase N: CHIBA101_1235, CHIBA101_1809.
  NADP+ => NADPH. Isocitrate + NADP+ <=> 2-Oxoglutarate + CO2 + NADPH + H+ (R00267, EC 1.1.1.42). Catalysed by isocitrate dehydrogenase: CHIBA101_1877.
  NADP+ => NADPH. 6-Phospho-D-gluconate + NADP+ <=> D-Ribulose 5-phosphate + CO2 + NADPH + H+ (R01528, EC 1.1.1.44). Catalysed by 6-phosphogluconate dehydrogenase: CHIBA101_1234.
  NADP+ => NADPH. beta-D-Glucose 6-phosphate + NADP+ <=> D-Glucono-1,5-lactone 6-phosphate + NADPH + H+ (R02736, EC 1.1.1.363, 1.1.1.49). Catalysed by glucose-6-phosphate 1-dehydrogenase: CHIBA101_1233.
